A KEGG organism pathway
Organism: Streptomyces mobaraensis (Prokaryotes > Bacteria > Actinomycetota > Streptomyces)
The steps and any description are KEGG's general ones. This genome's genes are matched to them by orthology.
Only part of this genome's gene assignments is listed here.

Reactions:
Acetyl-CoA => Malonyl-CoA. ATP + Acetyl-CoA + HCO3- <=> ADP + Orthophosphate + Malonyl-CoA (R00742, EC 6.4.1.2). Catalysed by acetyl-CoA/propionyl-CoA/long-chain acyl-CoA carboxylase, biotin carboxylase, biotin carboxyl carrier protein: J7W19_20320.
Malonyl-CoA + Acyl-carrier protein => Malonyl-[acyl-carrier protein]. Malonyl-CoA + Acyl-carrier protein <=> CoA + Malonyl-[acyl-carrier protein] (R01626, EC 2.3.1.39). Catalysed by [acyl-carrier-protein] S-malonyltransferase: J7W19_09850, J7W19_25905, J7W19_32125.
Long-chain trans-2-enoyl-[acyl-carrier protein] => Long-chain acyl-[acyl-carrier protein]. Long-chain acyl-[acyl-carrier protein] + NAD+ <=> Long-chain trans-2-enoyl-[acyl-carrier protein] + NADH + H+ (R13261, EC 1.3.1.118). Catalysed by meromycolic acid enoyl-[acyl-carrier protein] reductase: fabI (J7W19_06960).
Very-long-chain trans-2-enoyl-[acyl-carrier protein] => Very-long-chain acyl-[acyl-carrier protein]. Very-long-chain acyl-[acyl-carrier protein] + NAD+ <=> Very-long-chain trans-2-enoyl-[acyl-carrier protein] + NADH + H+ (R13265, EC 1.3.1.118). Catalysed by meromycolic acid enoyl-[acyl-carrier protein] reductase: fabI.
Ultra-long-chain mono-unsaturated trans-2-enoyl-[acyl-carrier protein] => Ultra-long-chain mono-unsaturated acyl-[acyl-carrier protein]. Ultra-long-chain mono-unsaturated acyl-[acyl-carrier protein] + NAD+ <=> Ultra-long-chain mono-unsaturated trans-2-enoyl-[acyl-carrier protein] + NADH + H+ (R13269, EC 1.3.1.118). Catalysed by meromycolic acid enoyl-[acyl-carrier protein] reductase: fabI.
Ultra-long-chain di-unsaturated trans-2-enoyl-[acyl-carrier protein] => Ultra-long-chain di-unsaturated acyl-[acyl-carrier protein]. Ultra-long-chain di-unsaturated acyl-[acyl-carrier protein] + NAD+ <=> Ultra-long-chain di-unsaturated trans-2-enoyl-[acyl-carrier protein] + NADH + H+ (R13273, EC 1.3.1.118). Catalysed by meromycolic acid enoyl-[acyl-carrier protein] reductase: fabI.
Very-long-chain acyl-CoA => Very-long-chain alpha-carboxyacyl-CoA. ATP + Very-long-chain acyl-CoA + HCO3- <=> ADP + Orthophosphate + Very-long-chain alpha-carboxyacyl-CoA (R13256, EC 6.4.1.-). Catalysed by acetyl-CoA/propionyl-CoA/long-chain acyl-CoA carboxylase, biotin carboxylase, biotin carboxyl carrier protein: J7W19_20320; propionyl-CoA/long-chain acyl-CoA carboxylase carboxyl transferase subunit: J7W19_20345; acyl-CoA carboxylase epsilon subunit: J7W19_20340.
Apo-[acyl-carrier protein] => Acyl-carrier protein. CoA + Apo-[acyl-carrier protein] <=> Adenosine 3',5'-bisphosphate + Acyl-carrier protein (R01625, EC 2.7.8.7). Catalysed by holo-[acyl-carrier protein] synthase: J7W19_13705; enterobactin synthetase component D / holo-[acyl-carrier protein] synthase: J7W19_11020.

Other genes on the map:
J7W19_26725: acyl-ACP desaturase [K03921; EC 1.14.19.2, 1.14.19.11, 1.14.19.26]

Name of this pathway: Mycolic acid biosynthesis - Streptomyces mobaraensis
KEGG pathway smob00074
Class: Metabolism > Lipid metabolism

Mycolic acids are alpha-alkyl, beta-hydroxy long-chain fatty acids, which are essential components of the cell walls of mycobacteria and related bacteria such as Nocardia and Rhodococcus. The structures of mycolic acids are composed of a meromycolic chain and an alpha-branch. Functional groups and carbon chain lengths vary depending on the genus, species and strain levels of bacteria. Corynebacteria also synthesize mycolic acids, called corynomycolic acids, which are shorter and less modified than mycobacterial mycolic acids. In mycobacteria, the biosynthetic pathway starts with de novo synthesis and elongation of fatty acids by FAS I and FAS II, respectively. FAS II products undergo further elongation, desaturation and modification to produce meromycolic acids, while carboxylation of very-long-chain acyl-CoA further elongated by FAS I yields carboxyacyl-CoA (alpha-branch). Mycolic beta-ketoester formed by condensation of the activated meromycolic chain and the carboxylated acyl chain, upon reduction, leads to the mature mycolate, TMM (trehalose monomycolate). Mycolyltransferase (Ag85) then catalyzes the transfer of a mycolate from TMM to the cell wall arabinogalactan and to other TMMs to form mAGP and TDM (trehalose dimycolate), respectively.
